L-serine biosynthesis in Flavobacterium sangjuense

Class: Amino-acid biosynthesis. Proteins placed by automatic annotation (unreviewed entries).

Sub-pathway: L-serine from 3-phospho-D-glycerate
Step 2 of 3: phosphoserine transaminase (EC 2.6.1.52). Genes: serC (GS03_01813, A0A4P7PTL8)
  O-phospho-L-serine + 2-oxoglutarate = 3-phosphooxypyruvate + L-glutamate [RHEA:14329]
  4-(phosphooxy)-L-threonine + 2-oxoglutarate = (R)-3-hydroxy-2-oxo-4-phosphooxybutanoate + L-glutamate [RHEA:16573]
